Protein glycosylation in Caloenas nicobarica

Class: Protein modification. Proteins placed by automatic annotation (unreviewed entries).

Member: alpha-1,3-mannosyl-glycoprotein 2-beta-N-acetylglucosaminyltransferase (EC 2.4.1.101). Genes: Mgat1 (CALNIC_R14622, A0A7K6SQY6)
  N(4)-(alpha-D-Man-(1->3)-[alpha-D-Man-(1->3)-[alpha-D-Man-(1->6)]-alpha-D-Man-(1->6)]-beta-D-Man-(1->4)-beta-D-GlcNAc-(1->4)-beta-D-GlcNAc)-L-asparaginyl-[protein] (N-glucan mannose isomer 5A1,2) + UDP-N-acetyl-alpha-D-glucosamine = N(4)-{beta-D-GlcNAc-(1->2)-alpha-D-Man-(1->3)-[alpha-D-Man-(1->3)-[alpha-D-Man-(1->6)]-alpha-D-Man-(1->6)]-beta-D-Man-(1->4)-beta-D-GlcNAc-(1->4)-beta-D-GlcNAc}-L-asparaginyl-[protein] + UDP + H(+) [RHEA:11456]
Member: alpha-1,6-mannosyl-glycoprotein 2-beta-N-acetylglucosaminyltransferase (EC 2.4.1.143). Genes: Mgat2 (CALNIC_R14545, A0A7K6SH19)
  an N(4)-{beta-D-GlcNAc-(1->2)-alpha-D-Man-(1->3)-[alpha-D-Man-(1->6)]-beta-D-Man-(1->4)-beta-D-GlcNAc-(1->4)-beta-D-GlcNAc}-L-asparaginyl-[protein] + UDP-N-acetyl-alpha-D-glucosamine = N(4)-{beta-D-GlcNAc-(1->2)-alpha-D-Man-(1->3)-[beta-D-GlcNAc-(1->2)-alpha-D-Man-(1->6)]-beta-D-Man-(1->4)-beta-D-GlcNAc-(1->4)-beta-D-GlcNAc}-L-asparaginyl-[protein] + UDP + H(+) [RHEA:12941]
Member: glycoprotein 6-alpha-L-fucosyltransferase (EC 2.4.1.68). Genes: Fut8 (CALNIC_R02196, A0A7K6T5N2)
  N(4)-{beta-D-GlcNAc-(1->2)-alpha-D-Man-(1->3)-[beta-D-GlcNAc-(1->2)-alpha-D-Man-(1->6)]-beta-D-Man-(1->4)-beta-D-GlcNAc-(1->4)-beta-D-GlcNAc}-L-asparaginyl-[protein] + GDP-beta-L-fucose = an N(4)-{beta-D-GlcNAc-(1->2)-alpha-D-Man-(1->3)-[beta-D-GlcNAc-(1->2)-alpha-D-Man-(1->6)]-beta-D-Man-(1->4)-beta-D-GlcNAc-(1->4)-[alpha-L-Fuc-(1->6)]-beta-D-GlcNAc}-L-asparaginyl-[protein] + GDP + H(+) [RHEA:12985]
Member: dolichyldiphosphatase (EC 3.6.1.43). Genes: Dolpp1 (CALNIC_R00474, A0A7K6T7K6)
  a di-trans,poly-cis-dolichyl diphosphate + H2O = a di-trans,poly-cis-dolichyl phosphate + phosphate + H(+) [RHEA:14385]
Member: xylosylprotein 4-beta-galactosyltransferase (EC 2.4.1.133). Genes: B4galt7 (CALNIC_R09306, A0A7K6TDV0)
  3-O-(beta-D-xylosyl)-L-seryl-[protein] + UDP-alpha-D-galactose = 3-O-(beta-D-galactosyl-(1->4)-beta-D-xylosyl)-L-seryl-[protein] + UDP + H(+) [RHEA:15297]
Member: N-acetylgalactosaminide beta-1,3-galactosyltransferase (EC 2.4.1.122). Genes: C1galt1 (CALNIC_R04949, A0A7K6TAH0)
  an N-acetyl-alpha-D-galactosaminyl derivative + UDP-alpha-D-galactose = a beta-D-galactosyl-(1->3)-N-acetyl-alpha-D-galactosaminyl derivative + UDP + H(+) [RHEA:15621]
Member: alpha-1,6-mannosyl-glycoprotein 6-beta-N-acetylglucosaminyltransferase (EC 2.4.1.155). Genes: Mgat5b (CALNIC_R11059, A0A7K6SJC1), Mgat5 (CALNIC_R10646, A0A7K6SN38)
  N(4)-{beta-D-GlcNAc-(1->2)-[beta-D-GlcNAc-(1->4)]-alpha-D-Man-(1->3)-[beta-D-GlcNAc-(1->2)-alpha-D-Man-(1->6)]-beta-D-Man-(1->4)-beta-D-GlcNAc-(1->4)-beta-D-GlcNAc}-L-asparaginyl-[protein] + UDP-N-acetyl-alpha-D-glucosamine = N(4)-{beta-D-GlcNAc-(1->2)-[beta-D-GlcNAc-(1->4)]-alpha-D-Man-(1->3)-[beta-D-GlcNAc-(1->2)-[beta-D-GlcNAc-(1->6)]-alpha-D-Man-(1->6)]-beta-D-Man-(1->4)-beta-D-GlcNAc-(1->4)-beta-D-GlcNAc}-L-asparaginyl-[protein] + UDP + H(+) [RHEA:16921]
Member: N-acetyllactosamine synthase (EC 2.4.1.90). Genes: B4galt2 (CALNIC_R09501, A0A7K6TGB8), B4galt4 (CALNIC_R04535, A0A7K6TK44)
  N-acetyl-D-glucosamine + UDP-alpha-D-galactose = beta-D-galactosyl-(1->4)-N-acetyl-D-glucosamine + UDP + H(+) [RHEA:17745]
Member: dolichyl-phosphate beta-D-mannosyltransferase (EC 2.4.1.83). Genes: Dpm1 (CALNIC_R01899, A0A7K6SQE6)
  a di-trans,poly-cis-dolichyl phosphate + GDP-alpha-D-mannose = a di-trans,poly-cis-dolichyl beta-D-mannosyl phosphate + GDP [RHEA:21184]
Member: dolichyl-diphosphooligosaccharide--protein glycotransferase (EC 2.4.99.18). Genes: Stt3b (CALNIC_R05058, A0A7K6TA19)
  a di-trans,poly-cis-dolichyl diphosphooligosaccharide + L-asparaginyl-[protein] = N(4)-(oligosaccharide-(1->4)-N-acetyl-beta-D-glucosaminyl-(1->4)-N-acetyl-beta-D-glucosaminyl)-L-asparaginyl-[protein] + a di-trans,poly-cis-dolichyl diphosphate + H(+) [RHEA:22980]
Member: galactosylgalactosylxylosylprotein 3-beta-glucuronosyltransferase (EC 2.4.1.135). Genes: B3gat1_0 (CALNIC_R00923, A0A7K6SKZ9), B3gat1_1 (CALNIC_R01579, A0A7K6THP4), B3gat2 (CALNIC_R06279, A0A7K6TMQ8)
  3-O-(beta-D-galactosyl-(1->3)-beta-D-galactosyl-(1->4)-beta-D-xylosyl)-L-seryl-[protein] + UDP-alpha-D-glucuronate = 3-O-(beta-D-GlcA-(1->3)-beta-D-Gal-(1->3)-beta-D-Gal-(1->4)-beta-D-Xyl)-L-seryl-[protein] + UDP + H(+) [RHEA:24168]
Member: GDP-Man:Man1GlcNAc2-PP-dolichol alpha-1,3-mannosyltransferase (EC 2.4.1.132); GDP-Man:Man2GlcNAc2-PP-dolichol alpha-1,6-mannosyltransferase (EC 2.4.1.257). Genes: Alg2 (CALNIC_R04172, A0A7K6T286)
  a beta-D-Man-(1->4)-beta-D-GlcNAc-(1->4)-alpha-D-GlcNAc-diphospho-di-trans,poly-cis-dolichol + GDP-alpha-D-mannose = an alpha-D-Man-(1->3)-beta-D-Man-(1->4)-beta-D-GlcNAc-(1->4)-alpha-D-GlcNAc-diphospho-di-trans,poly-cis-dolichol + GDP + H(+) [RHEA:29515]
  an alpha-D-Man-(1->3)-beta-D-Man-(1->4)-beta-D-GlcNAc-(1->4)-alpha-D-GlcNAc-diphospho-di-trans,poly-cis-dolichol + GDP-alpha-D-mannose = an alpha-D-Man-(1->3)-[alpha-D-Man-(1->6)]-beta-D-Man-(1->4)-beta-D-GlcNAc-(1->4)-alpha-D-GlcNAc-diphospho-di-trans,poly-cis-dolichol + GDP + H(+) [RHEA:29519]
  an alpha-D-Man-(1->6)-beta-D-Man-(1->4)-beta-D-GlcNAc-(1->4)-alpha-D-GlcNAc-diphospho-di-trans,poly-cis-dolichol + GDP-alpha-D-mannose = an alpha-D-Man-(1->3)-[alpha-D-Man-(1->6)]-beta-D-Man-(1->4)-beta-D-GlcNAc-(1->4)-alpha-D-GlcNAc-diphospho-di-trans,poly-cis-dolichol + GDP + H(+) [RHEA:79027]
  a beta-D-Man-(1->4)-beta-D-GlcNAc-(1->4)-alpha-D-GlcNAc-diphospho-di-trans,poly-cis-dolichol + GDP-alpha-D-mannose = an alpha-D-Man-(1->6)-beta-D-Man-(1->4)-beta-D-GlcNAc-(1->4)-alpha-D-GlcNAc-diphospho-di-trans,poly-cis-dolichol + GDP + H(+) [RHEA:79023]
Member: GDP-Man:Man3GlcNAc2-PP-dolichol alpha-1,2-mannosyltransferase (EC 2.4.1.131). Genes: Alg11 (CALNIC_R11749, A0A7K6SIF1)
  an alpha-D-Man-(1->3)-[alpha-D-Man-(1->6)]-beta-D-Man-(1->4)-beta-D-GlcNAc-(1->4)-alpha-D-GlcNAc-diphospho-di-trans,poly-cis-dolichol + 2 GDP-alpha-D-mannose = an alpha-D-Man-(1->2)-alpha-D-Man-(1->2)-alpha-D-Man-(1->3)-[alpha-D-Man-(1->6)]-beta-D-Man-(1->4)-beta-D-GlcNAc-(1->4)-alpha-D-GlcNAc-diphospho-di-trans,poly-cis-dolichol + 2 GDP + 2 H(+) [RHEA:29523]
Member: dolichyl-P-Man:Man5GlcNAc2-PP-dolichol alpha-1,3-mannosyltransferase (EC 2.4.1.258). Genes: Alg3 (CALNIC_R08212, A0A7K6SQF3)
  an alpha-D-Man-(1->2)-alpha-D-Man-(1->2)-alpha-D-Man-(1->3)-[alpha-D-Man-(1->6)]-beta-D-Man-(1->4)-beta-D-GlcNAc-(1->4)-alpha-D-GlcNAc-diphospho-di-trans,poly-cis-dolichol + a di-trans,poly-cis-dolichyl beta-D-mannosyl phosphate = an alpha-D-Man-(1->2)-alpha-D-Man-(1->2)-alpha-D-Man-(1->3)-[alpha-D-Man-(1->3)-alpha-D-Man-(1->6)]-beta-D-Man-(1->4)-beta-D-GlcNAc-(1->4)-alpha-D-GlcNAc-diphospho-di-trans,poly-cis-dolichol + a di-trans,poly-cis-dolichyl phosphate + H(+) [RHEA:29527]
Member: dolichyl-P-Man:Man7GlcNAc2-PP-dolichol alpha-1,6-mannosyltransferase (EC 2.4.1.260). Genes: Alg12 (CALNIC_R07015, A0A7K6STN5)
  an alpha-D-Man-(1->2)-alpha-D-Man-(1->2)-alpha-D-Man-(1->3)-[alpha-D-Man-(1->2)-alpha-D-Man-(1->3)-alpha-D-Man-(1->6)]-beta-D-Man-(1->4)-beta-D-GlcNAc-(1->4)-alpha-D-GlcNAc-diphospho-di-trans,poly-cis-dolichol + a di-trans,poly-cis-dolichyl beta-D-mannosyl phosphate = an alpha-D-Man-(1->2)-alpha-D-Man-(1->2)-alpha-D-Man-(1->3)-[alpha-D-Man-(1->2)-alpha-D-Man-(1->3)-[alpha-D-Man-(1->6)]-alpha-D-Man-(1->6)]-beta-D-Man-(1->4)-beta-D-GlcNAc-(1->4)-alpha-D-GlcNAc-diphospho-di-trans,poly-cis-dolichol + a di-trans,poly-cis-dolichyl phosphate + H(+) [RHEA:29535]
Member: dolichyl-P-Glc:Man9GlcNAc2-PP-dolichol alpha-1,3-glucosyltransferase (EC 2.4.1.267). Genes: Alg6 (CALNIC_R09522, A0A7K6TF33)
  an alpha-D-Man-(1->2)-alpha-D-Man-(1->2)-alpha-D-Man-(1->3)-[alpha-D-Man-(1->2)-alpha-D-Man-(1->3)-[alpha-D-Man-(1->2)-alpha-D-Man-(1->6)]-alpha-D-Man-(1->6)]-beta-D-Man-(1->4)-beta-D-GlcNAc-(1->4)-alpha-D-GlcNAc-diphospho-di-trans,poly-cis-dolichol + a di-trans,poly-cis-dolichyl beta-D-glucosyl phosphate = an alpha-D-Glc-(1->3)-alpha-D-Man-(1->2)-alpha-D-Man-(1->2)-alpha-D-Man-(1->3)-[alpha-D-Man-(1->2)-alpha-D-Man-(1->3)-[alpha-D-Man-(1->2)-alpha-D-Man-(1->6)]-alpha-D-Man-(1->6)]-beta-D-Man-(1->4)-beta-D-GlcNAc-(1->4)-alpha-D-GlcNAc-diphospho-di-trans,poly-cis-dolichol + a di-trans,poly-cis-dolichyl phosphate + H(+) [RHEA:30635]
Member: glucosylceramide beta-1,4-galactosyltransferase (EC 2.4.1.274). Genes: B4galt5 (CALNIC_R01898, A0A7K6SP07), B4galt6 (CALNIC_R07659, A0A7K6T2M9)
  a beta-D-glucosyl-(1<->1')-N-acylsphing-4-enine + UDP-alpha-D-galactose = a beta-D-Gal-(1->4)-beta-D-Glc-(1<->1)-Cer(d18:1(4E)) + UDP + H(+) [RHEA:31495]
Member: protein O-mannose beta-1,4-N-acetylglucosaminyltransferase (EC 2.4.1.312). Genes: Pomgnt2 (CALNIC_R05027, A0A7K6TBY0)
  3-O-(alpha-D-mannosyl)-L-threonyl-[protein] + UDP-N-acetyl-alpha-D-glucosamine = 3-O-(N-acetyl-beta-D-glucosaminyl-(1->4)-alpha-D-mannosyl)-L-threonyl-[protein] + UDP + H(+) [RHEA:37663]
Member. Genes: B4gat1 (CALNIC_R10296, A0A7K6SIT9)
  3-O-[beta-D-Xyl-(1->4)-Rib-ol-P-Rib-ol-P-3-beta-D-GalNAc-(1->3)-beta-D-GlcNAc-(1->4)-(O-6-P-alpha-D-Man)]-Thr-[protein] + UDP-alpha-D-glucuronate = 3-O-[beta-D-GlcA-(1->3)-beta-D-Xyl-(1->4)-Rib-ol-P-Rib-ol-P-3-beta-D-GalNAc-(1->3)-beta-D-GlcNAc-(1->4)-(O-6-P-alpha-D-Man)]-Thr-[protein] + UDP + H(+) [RHEA:46860]
Member: polypeptide N-acetylgalactosaminyltransferase (EC 2.4.1.41). Genes: Galntl6 (CALNIC_R09620, A0A7K6SIB5), Galnt7 (CALNIC_R09656, A0A7K6SKR6), Galnt3 (CALNIC_R10602, A0A7K6SNM1), Galnt11 (CALNIC_R00064, A0A7K6ST05), Galnt14 (CALNIC_R01028, A0A7K6SX11), Galnt16 (CALNIC_R02231, A0A7K6T5S4), Galnt10 (CALNIC_R09255, A0A7K6TE82), Galnt2 (CALNIC_R08454, A0A7K6TF56), Galnt6 (CALNIC_R03740, A0A7K6TK08)
  L-threonyl-[protein] + UDP-N-acetyl-alpha-D-galactosamine = a 3-O-[N-acetyl-alpha-D-galactosaminyl]-L-threonyl-[protein] + UDP + H(+) [RHEA:52424]
  L-seryl-[protein] + UDP-N-acetyl-alpha-D-galactosamine = a 3-O-[N-acetyl-alpha-D-galactosaminyl]-L-seryl-[protein] + UDP + H(+) [RHEA:23956]
Member: ditrans,polycis-polyprenyl diphosphate synthase [(2E,6E)-farnesyl diphosphate specific] (EC 2.5.1.87). Genes: Nus1 (CALNIC_R06681, A0A7K6TN03)
  n isopentenyl diphosphate + (2E,6E)-farnesyl diphosphate = a di-trans,poly-cis-polyprenyl diphosphate + n diphosphate [RHEA:53008]
Member: dolichyl-phosphate-mannose--protein mannosyltransferase (EC 2.4.1.109). Genes: Pomt1 (CALNIC_R00550, A0A7K6T7A9)
  a di-trans,poly-cis-dolichyl beta-D-mannosyl phosphate + L-threonyl-[protein] = 3-O-(alpha-D-mannosyl)-L-threonyl-[protein] + a di-trans,poly-cis-dolichyl phosphate + H(+) [RHEA:53396]
  a di-trans,poly-cis-dolichyl beta-D-mannosyl phosphate + L-seryl-[protein] = 3-O-(alpha-D-mannosyl)-L-seryl-[protein] + a di-trans,poly-cis-dolichyl phosphate + H(+) [RHEA:17377]
Member: D-ribitol-5-phosphate cytidylyltransferase (EC 2.7.7.40). Genes: Ispd (CALNIC_R01722, A0A7K6TA12)
  D-ribose 5-phosphate + CTP + H(+) = CDP-D-ribose + diphosphate [RHEA:53872]
  D-ribitol 5-phosphate + CTP + H(+) = CDP-L-ribitol + diphosphate [RHEA:12456]
  D-ribulose 5-phosphate + CTP + H(+) = CDP-D-ribulose + diphosphate [RHEA:53612]
Member. Genes: Pomgnt1 (CALNIC_R00147, A0A7K6TGC0)
  3-O-(alpha-D-mannosyl)-L-threonyl-[protein] + UDP-N-acetyl-alpha-D-glucosamine = 3-O-(N-acetyl-beta-D-glucosaminyl-(1->2)-alpha-D-mannosyl)-L-threonyl-[protein] + UDP + H(+) [RHEA:54128]
Member. Genes: Fut7 (CALNIC_R00490, A0A7K6T889)
  an N-acetyl-alpha-neuraminyl-(2->3)-beta-D-galactosyl-(1->4)-N-acetyl-beta-D-glucosaminyl derivative + GDP-beta-L-fucose = an alpha-Neu5Ac-(2->3)-beta-D-Gal-(1->4)-[alpha-L-Fuc-(1->3)]-beta-D-GlcNAc derivative + GDP + H(+) [RHEA:56076]
Member: 4-galactosyl-N-acetylglucosaminide 3-alpha-L-fucosyltransferase (EC 2.4.1.152). Genes: Fut9 (CALNIC_R14814, A0A7K6TKW3)
  an N-acetyl-alpha-neuraminyl-(2->3)-beta-D-galactosyl-(1->4)-N-acetyl-beta-D-glucosaminyl derivative + GDP-beta-L-fucose = an alpha-Neu5Ac-(2->3)-beta-D-Gal-(1->4)-[alpha-L-Fuc-(1->3)]-beta-D-GlcNAc derivative + GDP + H(+) [RHEA:56076]
  a beta-D-galactosyl-(1->4)-N-acetyl-beta-D-glucosaminyl derivative + GDP-beta-L-fucose = a beta-D-galactosyl-(1->4)-[alpha-L-fucosyl-(1->3)]-N-acetyl-beta-D-glucosaminyl derivative + GDP + H(+) [RHEA:14257]
  a neolactoside nLc4Cer + GDP-beta-L-fucose = a neolactoside III(3)-alpha-Fuc-nLc4Cer + GDP + H(+) [RHEA:48376]
  an alpha-Neu5Ac-(2->3)-beta-D-Gal-(1->4)-beta-D-GlcNAc-(1->3)-beta-D-Gal-(1->4)-beta-D-GlcNAc derivative + GDP-beta-L-fucose = an alpha-Neu5Ac-(2->3)-beta-D-Gal-(1->4)-beta-D-GlcNAc-(1->3)-beta-D-Gal-(1->4)-[alpha-L-Fuc-(1->3)]-beta-D-GlcNAc derivative + GDP + H(+) [RHEA:68044]
  alpha-N-glycoloylneuraminosyl-(2->3)-beta-D-galactosyl-(1->4)-N-acetyl-beta-D-glucosaminyl-(1->3)-beta-D-galactosyl-(1->4)-N-acetyl-beta-D-glucosaminyl-(1->3)-beta-D-galactosyl-(1->4)-beta-D-glucosyl-(1<->1')-ceramide + GDP-beta-L-fucose = alpha-N-glycoloylneuraminosyl-(2->3)-beta-D-galactosyl-(1->4)-N-acetyl-beta-D-glucosaminyl-(1->3)-beta-D-galactosyl-(1->4)-[alpha-L-fucosyl-(1->3)]-N-acetyl-beta-D-glucosaminyl-(1->3)-beta-D-galactosyl-(1->4)-beta-D-glucosyl-(1<->1')-ceramide + GDP + H(+) [RHEA:48388]
  alpha-D-galactosyl-(1->3)-beta-D-galactosyl-(1->4)-N-acetyl-beta-D-glucosaminyl-(1->3)-beta-D-galactosyl-(1->4)-beta-D-glucosyl-(1<->1')-ceramide + GDP-beta-L-fucose = a neolactoside IV(3)-alpha-Gal,III(3)-alpha-Fuc-nLc4Cer + GDP + H(+) [RHEA:48380]
  beta-D-Gal-(1->4)-beta-D-GlcNAc-(1->3)-beta-D-Gal-(1->4)-D-Glc + GDP-beta-L-fucose = beta-D-Gal-(1->4)-[alpha-L-Fuc-(1->3)]-beta-D-GlcNAc-(1->3)-beta-D-Gal-(1->4)-D-Glc + GDP + H(+) [RHEA:77187]
  an alpha-L-Fuc-(1->2)-beta-D-Gal-(1->4)-beta-D-GlcNAc derivative + GDP-beta-L-fucose = an alpha-L-Fuc-(1->2)-beta-D-Gal-(1->4)-[alpha-L-Fuc-(1->3)]-beta-D-GlcNAc derivative + GDP + H(+) [RHEA:77191]
Member: 4-galactosyl-N-acetylglucosaminide 3-alpha-L-fucosyltransferase (EC 2.4.1.152); 3-galactosyl-N-acetylglucosaminide 4-alpha-L-fucosyltransferase (EC 2.4.1.65). Genes: Fut6 (CALNIC_R02410, A0A7K6T7L1)
  an N-acetyl-alpha-neuraminyl-(2->3)-beta-D-galactosyl-(1->4)-N-acetyl-beta-D-glucosaminyl derivative + GDP-beta-L-fucose = an alpha-Neu5Ac-(2->3)-beta-D-Gal-(1->4)-[alpha-L-Fuc-(1->3)]-beta-D-GlcNAc derivative + GDP + H(+) [RHEA:56076]
  a beta-D-galactosyl-(1->4)-N-acetyl-beta-D-glucosaminyl derivative + GDP-beta-L-fucose = a beta-D-galactosyl-(1->4)-[alpha-L-fucosyl-(1->3)]-N-acetyl-beta-D-glucosaminyl derivative + GDP + H(+) [RHEA:14257]
  an alpha-Neu5Ac-(2->3)-beta-D-Gal-(1->4)-beta-D-GlcNAc-(1->3)-beta-D-Gal-(1->4)-[alpha-L-Fuc-(1->3)]-beta-D-GlcNAc derivative + GDP-beta-L-fucose = an alpha-Neu5Ac-(2->3)-beta-D-Gal-(1->4)-[alpha-L-Fuc-(1->3)]-beta-D-GlcNAc-(1->3)-beta-D-Gal-(1->4)-[alpha-L-Fuc-(1->3)]-beta-D-GlcNAc derivative + GDP + H(+) [RHEA:52864]
  beta-D-galactosyl-(1->4)-N-acetyl-D-glucosamine + GDP-beta-L-fucose = beta-D-galactosyl-(1->4)-[alpha-L-fucosyl-(1->3)]-N-acetyl-D-glucosamine + GDP + H(+) [RHEA:62824]
  a beta-D-galactosyl-(1->3)-N-acetyl-beta-D-glucosaminyl derivative + GDP-beta-L-fucose = a beta-D-galactosyl-(1->3)-[alpha-L-fucosyl-(1->4)]-N-acetyl-beta-D-glucosaminyl derivative + GDP + H(+) [RHEA:23628]
  an alpha-Neu5Ac-(2->3)-beta-D-Gal-(1->3)-D-GlcNAc derivative + GDP-beta-L-fucose = an alpha-Neu5Ac-(2->3)-beta-D-Gal-(1->3)-[alpha-L-Fuc-(1->4)]-beta-D-GlcNAc derivative + GDP + H(+) [RHEA:62904]
Member: 4-galactosyl-N-acetylglucosaminide 3-alpha-L-fucosyltransferase (EC 2.4.1.152). Genes: Fut4 (CALNIC_R11821, A0A7K6T6N3)
  an N-acetyl-alpha-neuraminyl-(2->3)-beta-D-galactosyl-(1->4)-N-acetyl-beta-D-glucosaminyl derivative + GDP-beta-L-fucose = an alpha-Neu5Ac-(2->3)-beta-D-Gal-(1->4)-[alpha-L-Fuc-(1->3)]-beta-D-GlcNAc derivative + GDP + H(+) [RHEA:56076]
  a beta-D-galactosyl-(1->4)-N-acetyl-beta-D-glucosaminyl derivative + GDP-beta-L-fucose = a beta-D-galactosyl-(1->4)-[alpha-L-fucosyl-(1->3)]-N-acetyl-beta-D-glucosaminyl derivative + GDP + H(+) [RHEA:14257]
  an alpha-Neu5Ac-(2->3)-beta-D-Gal-(1->4)-beta-D-GlcNAc-(1->3)-beta-D-Gal-(1->4)-beta-D-GlcNAc derivative + GDP-beta-L-fucose = an alpha-Neu5Ac-(2->3)-beta-D-Gal-(1->4)-beta-D-GlcNAc-(1->3)-beta-D-Gal-(1->4)-[alpha-L-Fuc-(1->3)]-beta-D-GlcNAc derivative + GDP + H(+) [RHEA:68044]
  an alpha-Neu5Ac-(2->3)-beta-D-Gal-(1->4)-beta-D-GlcNAc6S derivative + GDP-beta-L-fucose = an alpha-Neu5Ac-(2->3)-beta-D-Gal-(1->4)-[alpha-L-Fuc-(1->3)]-beta-D-GlcNAc6S derivative + GDP + H(+) [RHEA:62004]
Member. Genes: Uggt1 (CALNIC_R08237, A0A7K6SND6)
  N(4)-(alpha-D-Man-(1->2)-alpha-D-Man-(1->2)-alpha-D-Man-(1->3)-[alpha-D-Man-(1->2)-alpha-D-Man-(1->3)-[alpha-D-Man-(1->2)-alpha-D-Man-(1->6)]-alpha-D-Man-(1->6)]-beta-D-Man-(1->4)-beta-D-GlcNAc-(1->4)-beta-D-GlcNAc)-L-asparaginyl-[protein] (N-glucan mannose isomer 9A1,2,3B1,2,3) + UDP-alpha-D-glucose = N(4)-(alpha-D-Glc-(1->3)-alpha-D-Man-(1->2)-alpha-D-Man-(1->2)-alpha-D-Man-(1->3)-[alpha-D-Man-(1->2)-alpha-D-Man-(1->3)-[alpha-D-Man-(1->2)-alpha-D-Man-(1->6)]-alpha-D-Man-(1->6)]-beta-D-Man-(1->4)-beta-D-GlcNAc-(1->4)-beta-D-GlcNAc)-L-asparaginyl-[protein] + UDP + H(+) [RHEA:61304]
Member: peptide-O-fucosyltransferase (EC 2.4.1.221). Genes: Fut11 (CALNIC_R08843, A0A7K6SUB4)
  L-seryl-[protein] + GDP-beta-L-fucose = 3-O-(alpha-L-fucosyl)-L-seryl-[protein] + GDP + H(+) [RHEA:63644]
  L-threonyl-[protein] + GDP-beta-L-fucose = 3-O-(alpha-L-fucosyl)-L-threonyl-[protein] + GDP + H(+) [RHEA:70491]
Member: peptide-O-fucosyltransferase (EC 2.4.1.221). Genes: Pofut1 (CALNIC_R00326, A0A7K6SNZ9)
  L-threonyl-[protein] + GDP-beta-L-fucose = 3-O-(alpha-L-fucosyl)-L-threonyl-[protein] + GDP + H(+) [RHEA:70491]
  L-seryl-[protein] + GDP-beta-L-fucose = 3-O-(alpha-L-fucosyl)-L-seryl-[protein] + GDP + H(+) [RHEA:63644]
Member: polyprenal reductase (EC 1.3.1.94); 3-oxo-5alpha-steroid 4-dehydrogenase (NADP(+)) (EC 1.3.1.22). Genes: Srd5a3 (CALNIC_R09754, A0A7K6SJB3)
  a di-trans,poly-cis-dolichal + NADP(+) = a di-trans,poly-cis-polyprenal + NADPH + H(+) [RHEA:80727]
  a 3-oxo-5alpha-steroid + NADP(+) = a 3-oxo-Delta(4)-steroid + NADPH + H(+) [RHEA:54384]
  17beta-hydroxy-5alpha-androstan-3-one + NADP(+) = testosterone + NADPH + H(+) [RHEA:50820]
  androst-4-ene-3,17-dione + NADPH + H(+) = 5alpha-androstan-3,17-dione + NADP(+) [RHEA:50816]
Other members. Genes: Tmtc2 (CALNIC_R05556, A0A7K6SH67), Tusc3 (CALNIC_R09739, A0A7K6SJ44), Tmtc1 (CALNIC_R04118, A0A7K6SLV7), Galnt13 (CALNIC_R10524, A0A7K6SMC7), Alg9 (CALNIC_R00896, A0A7K6SN49), Rpn2 (CALNIC_R01865, A0A7K6SRZ9), Galnt9 (CALNIC_R13716, A0A7K6STM7), Ostc (CALNIC_R00735, A0A7K6STN1), Ogt (CALNIC_R13547, A0A7K6SXJ7), Magt1 (CALNIC_R08045, A0A7K6SYU0), Pomt2 (CALNIC_R06653, A0A7K6SZL0), Ddost_0 (CALNIC_R07130, A0A7K6T0Y4), Galnt1 (CALNIC_R07606, A0A7K6T238), Ddost_1 (CALNIC_R15235, A0A7K6T2M2), Ext1 (CALNIC_R07734, A0A7K6T2T5), Galnt17 (CALNIC_R06825, A0A7K6T6H7), Dpm2 (CALNIC_R00528, A0A7K6T805), Ext1c (CALNIC_R11045, A0A7K6T9F5), Dad1 (CALNIC_R04056, A0A7K6TCH7), Alg8 (CALNIC_R08678, A0A7K6TER5), Dpm3 (CALNIC_R14680, A0A7K6TG39), B4galt3_1 (CALNIC_R01578, A0A7K6THL3), Tmtc4 (CALNIC_R04510, A0A7K6THR1), Rpn1 (CALNIC_R03320, A0A7K6TJL4), Tmtc3 (CALNIC_R02762, A0A7K6TKA6), Galnt4 (CALNIC_R14686, A0A7K6TLD5)
